Phenylalanine, tyrosine and tryptophan biosynthesis - Micromonospora ureilytica DB10_83
KEGG pathway mue00400
Organism: Micromonospora ureilytica DB10_83 (Prokaryotes > Bacteria > Actinomycetota > Micromonosporales)
Genes are placed on KEGG's reference pathway by orthology. The organism may not use every step.
Only part of this genome's gene assignments is listed here.
Class: Metabolism > Amino acid metabolism

[Reactions]
2-Dehydro-3-deoxy-D-arabino-heptonate 7-phosphate => 3-Dehydroquinate. 2-Dehydro-3-deoxy-D-arabino-heptonate 7-phosphate <=> 3-Dehydroquinate + Orthophosphate (R03083, EC 4.2.3.4). Catalysed by 3-dehydroquinate synthase: aroB (ACSTAZ_11370).
